A KEGG organism pathway
Organism: Nanorana parkeri (Xizang Plateau frog) (Eukaryotes > Animals > Amphibians > Anura)
Derived from the reference map by orthology, which does not show that the pathway is active here.

Genes:
  EIF2S1 (108799093): eukaryotic translation initiation factor 2 subunit 1 [K03237]
  EIF2S2 (108799595): translation initiation factor 2 subunit 2 [K03238]
  EIF2B1 (108787418): translation initiation factor eIF-2B subunit alpha [K03239]
  EIF2B5 (108804667): translation initiation factor eIF-2B subunit epsilon [K03240]
  108803706: translation initiation factor eIF-2B subunit gamma-like [K03241]
  EIF2S3 (108798989): translation initiation factor 2 subunit 3 [K03242]
  EIF2B4 (108803139): translation initiation factor eIF-2B subunit delta [K03680]
  EIF2B2 (108802483): translation initiation factor eIF-2B subunit beta [K03754]
  HSPA9 (108802562): stress-70 protein, mitochondrial [K04043]
  HSPD1 (108804427): 60 kDa heat shock protein, mitochondrial [K04077; EC 5.6.1.7]
  108788633: heat shock protein HSP 90-alpha isoform X1 [K04079]
  108790756: heat shock protein HSP 90-alpha-like isoform X1 [K04079]
  HSP90AB1 (108800165): heat shock protein HSP 90-beta [K04079]
  108787585: cyclic AMP-dependent transcription factor ATF-4-like [K04374]
  108791874: cyclic AMP-dependent transcription factor ATF-4-like [K04374]
  DDIT3 (108797835): DNA damage-inducible transcript 3 protein [K04452]
  PPP1CB (108786345): serine/threonine-protein phosphatase PP1-beta catalytic subunit [K06269; EC 3.1.3.16]
  PPP1CC (108788527): serine/threonine-protein phosphatase PP1-gamma catalytic subunit [K06269; EC 3.1.3.16]
  108796512: serine/threonine-protein phosphatase alpha-2 isoform-like [K06269; EC 3.1.3.16]
  108796319: serine/threonine-protein kinase mTOR [K07203; EC 2.7.11.1]
  RPTOR (108795291): regulatory-associated protein of mTOR [K07204]
  CHAC2 (108786454): glutathione-specific gamma-glutamylcyclotransferase [K07232; EC 4.3.2.7]
  CHAC1 (108794902): glutathione-specific gamma-glutamylcyclotransferase [K07232; EC 4.3.2.7]
  MLST8 (108791253): target of rapamycin complex subunit LST8 isoform X1 [K08266]
  DDIT4 (108792201): DNA damage-inducible transcript 4 protein [K08270]
  GABARAPL2 (108786558): gamma-aminobutyric acid receptor-associated protein-like 2 [K08341]
  108795396: gamma-aminobutyric acid receptor-associated protein-like 1 [K08341]
  LONP1 (108789637): ATP-dependent Lon protease [K08675; EC 3.4.21.53]
  EIF2AK3 (108794954): eukaryotic translation initiation factor 2-alpha kinase 3 [K08860; EC 2.7.11.1]
  ATF3 (108784489): cyclic AMP-dependent transcription factor ATF-3 [K09032]
  ATF5 (108790436): cyclic AMP-dependent transcription factor ATF-5 [K09044]
  HSPA5 (108799174): 78 kDa glucose-regulated protein isoform X1 [K09490; EC 5.6.1.10]
  PMAIP1 (108798740): phorbol-12-myristate-13-acetate-induced protein 1 [K10131]
  TELO2 (108790849): telomere length regulation protein [K11137]
  AKT1S1 (108792627): proline-rich AKT1 substrate 1 [K16184]
  EIF2AK1 (108795808): eukaryotic translation initiation factor 2-alpha kinase 1 [K16194; EC 2.7.11.1]
  108792731: eukaryotic translation initiation factor 2-alpha kinase 2 [K16195; EC 2.7.11.1]
  EIF2AK4 (108796769): eIF-2-alpha kinase GCN2 [K16196; EC 2.7.11.1]
  108800248: protein phosphatase 1 regulatory subunit 15B [K17558]
  GRB10 (108788304): growth factor receptor-bound protein 10 [K20064]
  DEPTOR (108784509): DEP domain-containing mTOR-interacting protein [K20402]
  108789543: DEP domain-containing mTOR-interacting protein [K20402]
  TTI1 (108787976): TELO2-interacting protein 1 [K20403]
  CHCHD2 (108799185): coiled-coil-helix-coiled-coil-helix domain-containing protein 2 [K22758]
  CHCHD10 (108794799): coiled-coil-helix-coiled-coil-helix domain-containing protein 10 [K22759]
  OMA1 (108788152): metalloendopeptidase OMA1, mitochondrial [K23010; EC 3.4.24.-]

Name of this pathway: Integrated stress response (ISR) signaling pathway - Nanorana parkeri (Xizang Plateau frog)
KEGG pathway npr04156
Class: Cellular Processes > Cell growth and death
